CDP-diacylglycerol biosynthesis in Diaphorobacter aerolatus

Class: Phospholipid metabolism. Proteins placed by automatic annotation (unreviewed entries).

Sub-pathway: CDP-diacylglycerol from sn-glycerol 3-phosphate
Step 3 of 3: phosphatidate cytidylyltransferase (EC 2.7.7.41). Genes: H9K75_21535 (A0A7H0GJL1)
  a 1,2-diacyl-sn-glycero-3-phosphate + CTP + H(+) = a CDP-1,2-diacyl-sn-glycerol + diphosphate [RHEA:16229]
